NAD(+) biosynthesis in Deminuibacter soli

Class: Cofactor biosynthesis. Proteins placed by automatic annotation (unreviewed entries).

Sub-pathway: iminoaspartate from L-aspartate (oxidase route)
Step 1 of 1: L-aspartate oxidase (EC 1.4.3.16). Genes: DXN05_02505 (A0A3E1NPK1)
  L-aspartate + O2 = iminosuccinate + H2O2 [RHEA:25876]

Sub-pathway: quinolinate from L-kynurenine
Step 2 of 3: kynureninase (EC 3.7.1.3). Genes: kynU (DXN05_08615, A0A3E1NMM6)
  L-kynurenine + H2O = anthranilate + L-alanine + H(+) [RHEA:16813]
  3-hydroxy-L-kynurenine + H2O = 3-hydroxyanthranilate + L-alanine + H(+) [RHEA:25143]

Sub-pathway: quinolinate from iminoaspartate
Step 1 of 1: quinolinate synthase (EC 2.5.1.72). Genes: nadA (DXN05_04985, A0A3E1NRA9)
  iminosuccinate + dihydroxyacetone phosphate = quinolinate + phosphate + 2 H2O + H(+) [RHEA:25888]

Sub-pathway: nicotinate D-ribonucleotide from quinolinate
Step 1 of 1: nicotinate-nucleotide diphosphorylase (carboxylating) (EC 2.4.2.19). Genes: nadC (DXN05_22505, A0A3E1ND32)
  nicotinate beta-D-ribonucleotide + CO2 + diphosphate = quinolinate + 5-phospho-alpha-D-ribose 1-diphosphate + 2 H(+) [RHEA:12733]

Sub-pathway: deamido-NAD(+) from nicotinate D-ribonucleotide
Step 1 of 1: nicotinate-nucleotide adenylyltransferase (EC 2.7.7.18). Genes: nadD (DXN05_04950, A0A3E1NQV4)
  nicotinate beta-D-ribonucleotide + ATP + H(+) = deamido-NAD(+) + diphosphate [RHEA:22860]

Sub-pathway: NAD(+) from deamido-NAD(+) (L-Gln route)
Step 1 of 1: NAD(+) synthase (glutamine-hydrolyzing) (EC 6.3.5.1). Genes: nadE (DXN05_22420, A0A3E1NDF9)
  deamido-NAD(+) + L-glutamine + ATP + H2O = L-glutamate + AMP + diphosphate + NAD(+) + H(+) [RHEA:24384]
